AGORA2 Pediococcus acidilactici ERR2221333: Pyruvate metabolism
Organism: Pediococcus acidilactici ERR2221333
15 reactions and 22 genes.
Reactions are grouped by the subsystem they have in other AGORA2 strains.

- Acetyl-CoA + Carboxybiotin-carboxyl-carrier protein => Holocarboxylase (biotin covalent bound to Lys residue of apoC) + Malonyl-CoA in the cytoplasm. Acetyl-CoA:carbon-dioxide ligase (ADP-forming) (EC 6.4.1.2), encoded by (ERR2221333.contigs.RAST.CDS.1107 or ERR2221333.contigs.RAST.CDS.1754) and (ERR2221333.contigs.RAST.CDS.1108 or ERR2221333.contigs.RAST.CDS.1753).
- (R)-Acetoin + NAD+ => Diacetyl + H+ + NADH in the cytoplasm. acetoin dehydrogenase (EC 1.1.1.5), encoded by ERR2221333.contigs.RAST.CDS.472.
- D-Glyceraldehyde + H+ + NADH <=> Glycerol + NAD+ in the cytoplasm. alcohol dehydrogenase (glycerol) (EC 1.1.1.1), encoded by ERR2221333.contigs.RAST.CDS.142 or ERR2221333.contigs.RAST.CDS.799 or ERR2221333.contigs.RAST.CDS.1082 or ERR2221333.contigs.RAST.CDS.515.
- glycerone + Phosphoenolpyruvate => Dihydroxyacetone phosphate + Pyruvate in the cytoplasm. Dihydroxyacetone phosphotransferase (EC 2.7.1.121), encoded by ERR2221333.contigs.RAST.CDS.1068 or ERR2221333.contigs.RAST.CDS.1068 or ERR2221333.contigs.RAST.CDS.1067 or ERR2221333.contigs.RAST.CDS.1066.
- D-lactate + NAD+ <=> H+ + NADH + Pyruvate in the cytoplasm. D-Lactate Dehydrogenase (EC 1.1.1.28), encoded by ERR2221333.contigs.RAST.CDS.1742.
- H+ + O2 + phosphate + Pyruvate => Acetyl phosphate + CO2 + Hydrogen peroxide in the cytoplasm. pyruvate oxidase (EC 1.2.3.3), encoded by ERR2221333.contigs.RAST.CDS.1179 or ERR2221333.contigs.RAST.CDS.600.
- Acetate + ATP <=> Acetyl phosphate + ADP in the cytoplasm. acetate kinase (EC 2.7.2.1), encoded by ERR2221333.contigs.RAST.CDS.423 or ERR2221333.contigs.RAST.CDS.880.
- Acetyl phosphate + H2O => Acetate + H+ + phosphate in the cytoplasm. acylphosphatase (2) (EC 3.6.1.7), encoded by ERR2221333.contigs.RAST.CDS.1840.
- Acetyl-CoA + phosphate <=> Acetyl phosphate + CoA in the cytoplasm. phosphotransacetylase (EC 2.3.1.8), encoded by ERR2221333.contigs.RAST.CDS.422.
- 2 Ferricytochrome c + D-lactate => 2 Ferrocytochrome C + 2 H+ + Pyruvate in the cytoplasm. D-Lactate dehydrogenase irreversible (EC 1.1.2.4, 1.1.2.5), encoded by ERR2221333.contigs.RAST.CDS.1742.
- D-lactate + Ubiquinone-8 => Pyruvate + Ubiquinol-8 in the cytoplasm. D-lactate dehydrogenase (EC 1.1.2.4), encoded by ERR2221333.contigs.RAST.CDS.1742.
- 2 Ferricytochrome c + L-lactate => 2 Ferrocytochrome C + 2 H+ + Pyruvate in the cytoplasm. L-Lactate dehydrogenase, irreversible, encoded by ERR2221333.contigs.RAST.CDS.642 or ERR2221333.contigs.RAST.CDS.193.
- L-lactate + Ubiquinone-8 => Pyruvate + Ubiquinol-8 in the cytoplasm. L-Lactate dehydrogenase (ubiquinone) (EC 1.1.2.3), encoded by ERR2221333.contigs.RAST.CDS.193 or ERR2221333.contigs.RAST.CDS.642.
- L-lactate + Menaquinone 8 => Menaquinol 8 + Pyruvate in the cytoplasm. L-Lactate dehydrogenase (menaquinone) (EC 1.1.2.3), encoded by ERR2221333.contigs.RAST.CDS.642 or ERR2221333.contigs.RAST.CDS.193.
- L-malate + NADP+ => CO2 + NADPH + Pyruvate in the cytoplasm. Malic Enzyme (NADP) (EC 1.1.1.40), encoded by ERR2221333.contigs.RAST.CDS.1591.